Pathway: Homologous recombination - Peterkaempfera podocarpi
KEGG pathway ppod03440
Organism: Peterkaempfera podocarpi (Prokaryotes > Bacteria > Actinomycetota > Peterkaempfera)
Genes are placed on KEGG's reference pathway by orthology. The organism may not use every step.
Only part of this genome's gene assignments is listed here.
Class: Genetic Information Processing > Replication and repair

[Genes]
* ruvC (AB0761_07975): crossover junction endodeoxyribonuclease RuvC [K01159; EC 3.1.21.10]
* dnaB (AB0761_19720): replicative DNA helicase [K02314; EC 5.6.2.3]
* dnaG (AB0761_25945): DNA primase [K02316; EC 2.7.7.101]
* polA (AB0761_29380): DNA polymerase I [K02335; EC 2.7.7.7]
* dnaE (AB0761_29135): DNA polymerase III subunit alpha [K02337; EC 2.7.7.7]
* dnaN (AB0761_18630): DNA polymerase III subunit beta [K02338; EC 2.7.7.7]
* dnaN (AB0761_19555): DNA polymerase III subunit beta [K02338; EC 2.7.7.7]
* holA (AB0761_25585): DNA polymerase III subunit delta [K02340; EC 2.7.7.7]
* ruvB (AB0761_07965): holliday junction DNA helicase RuvB [K03551; EC 5.6.2.4]
* recA (AB0761_12785): recombination protein RecA [K03553]
* recX (AB0761_12780): regulatory protein [K03565]
* recO (AB0761_25745): DNA repair protein RecO (recombination protein O) [K03584]
* recF (AB0761_19545): DNA replication and repair protein RecF [K03629]
* recN (AB0761_10485): DNA repair protein RecN (Recombination protein N) [K03631]
* recG (AB0761_13585): ATP-dependent DNA helicase RecG [K03655; EC 5.6.2.4]
* pcrA (AB0761_22530): DNA helicase PcrA [K03657; EC 5.6.2.4]
